A KEGG organism pathway
Organism: Scylla paramamosain (green mud crab) (Eukaryotes > Animals > other Arthropods > Crustaceans)
The steps and any description are KEGG's general ones. This genome's genes are matched to them by orthology.
Only part of this genome's gene assignments is listed here.

Genes:
- mRpL10 (135093187): large subunit ribosomal protein L10 [K02864]
- RpL10Ab (135100037): large subunit ribosomal protein L10Ae [K02865]
- RpL10 (135097750): large subunit ribosomal protein L10e [K02866]
- mRpL11 (135101013): large subunit ribosomal protein L11 [K02867]
- RpL11 (135093618): large subunit ribosomal protein L11e [K02868]
- RpL13 (135105227): large subunit ribosomal protein L13e [K02873]
- mRpL14 (135110838): large subunit ribosomal protein L14 [K02874]
- RpL14 (135112780): large subunit ribosomal protein L14e [K02875]
- mRpL15 (135092392): large subunit ribosomal protein L15 [K02876]
- RpL15 (135092218): large subunit ribosomal protein L15e [K02877]
- mRpL16 (135089467): large subunit ribosomal protein L16 [K02878]
- mRpL18 (135103335): large subunit ribosomal protein L18 [K02881]
- RpL18A (135092526): large subunit ribosomal protein L18Ae [K02882]
- RpL18 (135093059): large subunit ribosomal protein L18e [K02883]
- RpL19 (135110995): large subunit ribosomal protein L19e [K02885]
- mRpL20 (135103084): large subunit ribosomal protein L20 [K02887]
- mRpL21 (135115631): large subunit ribosomal protein L21 [K02888]
- RpL21 (135094579): large subunit ribosomal protein L21e [K02889]
- 135101991: large subunit ribosomal protein L22e [K02891]
- RpL23 (135115417): large subunit ribosomal protein L23e [K02894]
- mRpL24 (135093224): large subunit ribosomal protein L24 [K02895]
- RpL26 (135089757): large subunit ribosomal protein L26e [K02898]
- RpL27A (135103393): large subunit ribosomal protein L27Ae [K02900]
- RpL27 (135114149): large subunit ribosomal protein L27e [K02901]
- mRpL28 (135090273): large subunit ribosomal protein L28 [K02902]
- RpL28 (135110267): large subunit ribosomal protein L28e [K02903]
- mRpL3 (135106246): large subunit ribosomal protein L3 [K02906]
- mRpL30 (135104455): large subunit ribosomal protein L30 [K02907]
- RpL30 (135114213): large subunit ribosomal protein L30e [K02908]
- RpL31 (135114010): large subunit ribosomal protein L31e [K02910]
- mRpL34 (135112166): large ribosomal subunit protein bL34m-like [K02914]
- 135104313: large subunit ribosomal protein L34e [K02915]
- RpL35A (135104195): large subunit ribosomal protein L35Ae [K02917]
- RpL35 (135102271): large subunit ribosomal protein L35e [K02918]
- RpL36 (135103126): large subunit ribosomal protein L36e [K02920]
- RpL37a (135096061): large subunit ribosomal protein L37e [K02922]
- RpL3 (135091342): large subunit ribosomal protein L3e [K02925]
- RpL40 (135108484): ubiquitin-large subunit ribosomal protein L40e [K02927]
- RpL4 (135114261): large subunit ribosomal protein L4e [K02930]
- RpL7A (135110464): large subunit ribosomal protein L7Ae [K02936]
- RpL8 (135095554): large subunit ribosomal protein L8e [K02938]
- mRpL9 (135090490): large subunit ribosomal protein L9 [K02939]
- RpL9 (135089543): large subunit ribosomal protein L9e [K02940]
- RpLP0 (135108513): large subunit ribosomal protein LP0 [K02941]
- RpLP1 (135113428): large subunit ribosomal protein LP1 [K02942]
- RpS11 (135103666): small subunit ribosomal protein S11e [K02949]
- 135112065: small subunit ribosomal protein S12 [K02950]
- RpS12 (135093150): small subunit ribosomal protein S12e [K02951]
- mRpS14 (135113427): small subunit ribosomal protein S14 [K02954]
- 135115729: small subunit ribosomal protein S15Ae [K02957]
- RpS15 (135102931): small subunit ribosomal protein S15e [K02958]
- RpS16 (135093701): small subunit ribosomal protein S16e [K02960]
- mRpS17 (135101612): small subunit ribosomal protein S17 [K02961]
- RpS17 (135107589): small subunit ribosomal protein S17e [K02962]
- RpS18 (135108460): small subunit ribosomal protein S18e [K02964]
- RpS19a (135112791): small subunit ribosomal protein S19e [K02966]
- mRpS2 (135102965): small subunit ribosomal protein S2 [K02967]
- RpS20 (135095666): small subunit ribosomal protein S20e [K02969]
- mRpS21 (135110185): small subunit ribosomal protein S21 [K02970]
- RpS21 (135104463): small subunit ribosomal protein S21e [K02971]
- RpS24 (135112788): small subunit ribosomal protein S24e [K02974]
- RpS27A (135112570): ubiquitin-small subunit ribosomal protein S27Ae [K02977]
- RpS27 (135088731): small subunit ribosomal protein S27e [K02978]
- RpS2 (135091129): small subunit ribosomal protein S2e [K02981]
- RpS3A (135093720): small subunit ribosomal protein S3Ae [K02984]
- RpS4 (135107281): small subunit ribosomal protein S4e [K02987]
- mRpS5 (135092271): small subunit ribosomal protein S5 [K02988]
- mRpS6 (135106786): small subunit ribosomal protein S6 [K02990]
- RpS6 (135115393): small subunit ribosomal protein S6e [K02991]
- mRpS7 (135097776): small subunit ribosomal protein S7 [K02992]
- RpS7 (135095757): small subunit ribosomal protein S7e [K02993]
- RpS8 (135115847): small subunit ribosomal protein S8e [K02995]
- mRpS9 (135093617): small subunit ribosomal protein S9 [K02996]
- RpS9 (135113132): small subunit ribosomal protein S9e [K02997]
- sta (135107961): small subunit ribosomal protein SAe [K02998]
- Rack1 (135091393): guanine nucleotide-binding protein subunit beta-2-like 1 protein [K14753]
- mRpS23 (135101742): small subunit ribosomal protein S23 [K17402]
- mRpS25 (135095084): small subunit ribosomal protein S25 [K17404]
- mRpS26 (135112083): small subunit ribosomal protein S26 [K17405]
- mRpS29 (135091318): small subunit ribosomal protein S29 [K17408]
- mRpS30 (135092921): small subunit ribosomal protein S30 [K17409]
- 135103163: small ribosomal subunit protein mS31-like [K17410]
- mRpS33 (135114291): small subunit ribosomal protein S33 [K17411]
- mRpS35 (135111086): small subunit ribosomal protein S35 [K17413]
- 135110289: small subunit ribosomal protein S36 [K17414]
- mRpL37 (135097357): large subunit ribosomal protein L37 [K17418]
- mRpL38 (135108103): large subunit ribosomal protein L38 [K17419]
- mRpL41 (135114211): large subunit ribosomal protein L41 [K17422]
- mRpL42 (135110309): large subunit ribosomal protein L42 [K17423]
- mRpL43 (135109201): large subunit ribosomal protein L43 [K17424]
- mRpL44 (135090847): large subunit ribosomal protein L44 [K17425; EC 3.1.26.-]
- mRpL46 (135116023): large subunit ribosomal protein L46 [K17427]
- mRpL49 (135113426): large subunit ribosomal protein L49 [K17430]
- mRpL50 (135093604): large subunit ribosomal protein L50 [K17431]
- mRpL54 (135094818): large subunit ribosomal protein L54 [K17435]
- mRpL55 (135109322): large subunit ribosomal protein L55 [K17436]

The pathway described above: Ribosome - Scylla paramamosain (green mud crab)
KEGG pathway sprm03010
Class: Genetic Information Processing > Translation
